Exchange and demand reactions in Xylophilus ampelinus CCH5 B3
Subsystem of EMBL GEMs Xylophilus ampelinus CCH5 B3, a genome-scale metabolic model of Xylophilus ampelinus CCH5 B3. It holds 158 reactions.

Boundary reactions, extracellular space, both ways: (S)-Propane-1,2-diol; D-Glucose; H2O; H+; 2-Phosphoglycolate; 3,4-Dihydroxybenzoate; L-Leucine; 3 Hydroxyphenylacetic acid; 3-Oxoadipate; 4-Hydroxybenzoate; L-Alanine; Chloride; Dextrin; L-Arabinose; Acetaldehyde; Acetate; Choline; Phosphate; Ammonium; Adenine; Acetamide; L-Malate; L-Asparagine; L-Glutamine; L-Threonine; L-Arginine; D Arabinose; Fe3+; L-Lysine; L-Aspartate; Arsenite; Arsenate; Potassium; L-Proline; Cellobiose; Methanol; Butanesulfonate; Butanesulfonate; Butyrate (n-C4:0); Benzoate; Calcium; 1,5-Diaminopentane; Choline sulfate; Citrate; L-Citrulline; Magnesium; Mn2+; Co2+; Zinc; Succinate; Formate; Oxalate; CO2; Cytosine; Cu2+; Cu+; Cyanate; O2; L-Glutamate; Diacetyl; Decanoate (n-C10:0); D-Lactate; Phosphoethanolamine KDO(2)-lipid (A); D-Galacturonate; Ethanolamine; Ethanesulfonate; Ethanesulfonate; Ethanol; H2; Fe2+; Enterochelin; Fe-enterobactin; Ferulate; D-Fructose; Fumarate; Sn-Glycero-3-phosphocholine; Sn-Glycero-3-phospho-1-inositol; Glycerophosphoserine; D-Galactose; D-Galactonate; D Galactarate; D-Galactarate; Reduced glutathione; D-Gluconate; D-Glucarate; D-Glucuronate; Glycerol 3-phosphate; D-Glyceraldehyde; Glycine betaine; Glycerol 2-phosphate; Glycolate; Glycerol; Oxidized glutathione; Hydrogen peroxide; Guanine; Hydrogen sulfide; 3-hydroxycinnamic acid; Hexanesulfonate; 4-Hydroxyphenylacetate; 3-(3-hydroxy-phenyl)propionate; Hypoxanthine; Taurine; Isobutyrate; L-Isoleucine; Myo-Inositol; Isethionic acid; Isethionate; KDO(2)-lipid IV(A); Alpha L Arabinan; Lactose; L-Lactate; D-Malate; Maltoheptaose; Melibiose; L-Methionine; Molybdate; Methanesulfonate; Nitrite; Nitrate; Nitric oxide; Oxaloacetate; Octanoate (n-C8:0); Orotate; Phenylacetic acid; (R)-Pantothenate; Propionate (n-C3:0); L-Prolinylglycine; Pyruvate; Sulfate; Urate; L-Valine; Raffinose; Spermidine; Urea; D-Ribose; D-Sorbitol; Shikimate; Sulfite; Sulfur; Sucrose; Sulfoacetate; Sulfoacetate; L-tartrate; Toluene; Thiosulfate; Uracil; Xanthine; Xanthosine; D-Xylose; L-Xylulose.

Boundary reactions, cytosol, leaves the system: 2-Octaprenyl-6-hydroxyphenol; 4-Hydroxy-benzyl alcohol; 5'-deoxyribose; Aminoacetaldehyde; Bis-molybdopterin guanine dinucleotide; Heme O; Lipoate (protein bound); (2R,4S)-2-methyl-2,3,3,4-tetrahydroxytetrahydrofuran.